Organism: Phyllobacterium myrsinacearum. Proteins placed by automatic annotation (unreviewed entries).

Sub-pathway: 7,8-dihydroneopterin triphosphate from GTP
Step 1 of 1: GTP cyclohydrolase I (EC 3.5.4.16). Genes: folE (C5750_06690, A0A2S9JZL9), folE (FHW16_003992, A0A839EN47)
  GTP + H2O = 7,8-dihydroneopterin 3'-triphosphate + formate + H(+) [RHEA:17473]

Pathway: 7,8-dihydroneopterin triphosphate biosynthesis (cofactor biosynthesis) in Phyllobacterium myrsinacearum.
